L-isoleucine biosynthesis in Pisolithus microcarpus 441

Class: Amino-acid biosynthesis. Proteins placed by automatic annotation (unreviewed entries).

Sub-pathway: 2-oxobutanoate from L-threonine
Step 1 of 1: threonine ammonia-lyase (EC 4.3.1.19). Genes: PISMIDRAFT_92478 (A0A0C9ZED7)
  L-threonine = 2-oxobutanoate + NH4(+) [RHEA:22108]

Sub-pathway: L-isoleucine from 2-oxobutanoate
Step 1 of 4: acetolactate synthase (EC 2.2.1.6). Genes: PISMIDRAFT_688455 (A0A0C9XMR8)
  2 pyruvate + H(+) = (2S)-2-acetolactate + CO2 [RHEA:25249]
Step 2 of 4: ketol-acid reductoisomerase (NADP(+)) (EC 1.1.1.86); ketol-acid reductoisomerase [NAD(P)(+)] (EC 1.1.1.383). Genes: PISMIDRAFT_90232 (A0A0C9YV66)
  (2R)-2,3-dihydroxy-3-methylbutanoate + NADP(+) = (2S)-2-acetolactate + NADPH + H(+) [RHEA:22068]
  (2R,3R)-2,3-dihydroxy-3-methylpentanoate + NADP(+) = (S)-2-ethyl-2-hydroxy-3-oxobutanoate + NADPH + H(+) [RHEA:13493]
Step 3 of 4: dihydroxy-acid dehydratase (EC 4.2.1.9). Genes: PISMIDRAFT_166069 (A0A0C9YRN2), PISMIDRAFT_109672 (A0A0C9YWS6)
  (2R)-2,3-dihydroxy-3-methylbutanoate = 3-methyl-2-oxobutanoate + H2O [RHEA:24809]
  (2R,3R)-2,3-dihydroxy-3-methylpentanoate = (S)-3-methyl-2-oxopentanoate + H2O [RHEA:27694]
Step 3 of 4: dihydroxy-acid dehydratase (EC 4.2.1.9). Genes: PISMIDRAFT_28126 (A0A0C9ZE54)
  (2R,3R)-2,3-dihydroxy-3-methylpentanoate = (S)-3-methyl-2-oxopentanoate + H2O [RHEA:27694]
  (2R)-2,3-dihydroxy-3-methylbutanoate = 3-methyl-2-oxobutanoate + H2O [RHEA:24809]

Not placed at a step:
Other members. Genes: PISMIDRAFT_143694 (A0A0C9ZET3)
